Beta-alanine biosynthesis III

Organism: Fragaria vesca
Source: Plant Reactome R-FVE-1119297; GO: beta-alanine biosynthetic process (GO:0019483)

Inferred computationally, by protein orthology, from the curated rice pathway; names of forms and residue numbers follow that pathway's proteins.

Part of: Amino acid biosynthesis

Steps, following the curated links (steps without a link are placed after those that make their inputs):

Step 1: Conversion of uracil to dihydrouracil
Reaction: NADPH + Ura → 5,6-Dihydrouracil + NADP+
Takes place in: plastid stroma
Catalyst: mrna09343.1-v1.0-hybrid, dihydropyrimidine dehydrogenase (NADP+) activity (EC 1.3.1.2)
Where:
  Ura = uracil

Step 2: Conversion of dihydrouracil to ureidopropionate
Reaction: H2O + 5,6-Dihydrouracil → UPROP
Takes place in: cytosol
Catalyst: mrna15359.1-v1.0-hybrid, dihydropyrimidinase activity (EC 3.5.2.2)
Where:
  UPROP = N-carbamoyl-beta-alaninate
Followed by: step 3

Step 3: Formation of Beta-alanine from ureidopropionate
Reaction: H2O + UPROP → NH3 + CO2 + b-Ala
Takes place in: cytosol
Catalyst: mrna27413.1-v1.0-hybrid, beta-ureidopropionase activity (EC 3.5.1.6)
Where:
  b-Ala = beta-alanine zwitterion
Leads on, in another pathway, to: Beta-alanine betaine biosynthesis

Participating genes (3): mrna09343.1-v1.0-hybrid, mrna15359.1-v1.0-hybrid, mrna27413.1-v1.0-hybrid